Organism: Bacteroides stercoris. Proteins placed by automatic annotation (unreviewed entries).

Sub-pathway: UDP from UMP (UMPK route)
Step 1 of 1: UMP kinase (EC 2.7.4.22). Genes: pyrH (AA415_00738, A0A108TAR6)
  UMP + ATP = UDP + ADP [RHEA:24400]

Sub-pathway: CTP from UDP
Step 2 of 2: CTP synthase (glutamine hydrolyzing) (EC 6.3.4.2). Genes: pyrG (AA415_00148, A0A120A449)
  UTP + L-glutamine + ATP + H2O = CTP + L-glutamate + ADP + phosphate + 2 H(+) [RHEA:26426]
  L-glutamine + H2O = L-glutamate + NH4(+) [RHEA:15889]
  UTP + NH4(+) + ATP = CTP + ADP + phosphate + 2 H(+) [RHEA:16597]

Pathway: CTP biosynthesis via de novo pathway (pyrimidine metabolism) in Bacteroides stercoris.
